Pathway: Endocytosis - Sylvia atricapilla (blackcap)
KEGG pathway sati04144
Organism: Sylvia atricapilla (blackcap) (Eukaryotes > Animals > Birds > Passeriformes)
Projected from a reference pathway through KEGG orthologs, so not all of it need apply to this organism.
Only part of this genome's gene assignments is listed here.
Class: Cellular Processes > Transport and catabolism

Interactions and regulation (reference wiring, genes placed by orthology)
* Key: -> activation, -| inhibition, => induced expression, =| repressed expression, --- binding, -+- dissociation, ..> indirect effect, -/- lost interaction, ... state change.
* TGFBR1/TGFBR2/136363674 [TGFBR2] phosphorylates SMAD2/SMAD3/136373267 [SMAD2]
* the complex of SH3KBP1 + SH3GL3 group (SH3GL3, SH3GL1, SH3GL2, SH3GLB1, SH3GLB2) + CBL/CBLB --- EGFR group (EGFR, PDGFRA, FGFR2, FGFR3, FGFR4, IGF1R)
* the complex of EPN2/EPN3 + EPS15/EPS15L1 --- EGFR group
* CBL group (CBL, CBLB, NEDD4, NEDD4L, MDM2, TRAF6, ITCH, SMURF1, SMURF2, WWP1) ubiquitinates EGFR group
* The complex of GRK7 group (GRK7, GRK2, GRK3, GRK4, GRK5, GRK6) + ARRB1 phosphorylates CXCR4 group (CXCR4, 136362450 [CCR5], 136362461 [CCR5], 136363616 [CXCR2])
* RHOA --- IL2RB/IL2RG/136361141 [IL2RA]
* SRC phosphorylates CAV1/CAV2/CAV3
* RAB11FIP5/RAB11FIP2/RAB11FIP1 --- RAB11A/RAB11B/136373058 [RAB11A]
* VPS45 --- RBSN
* RBSN --- RAB4A
* RAB4A --- RUFY2/RUFY1
* CHMP5 --- VPS4B/VPS4A/136365472 [VPS4]
* CHMP7 --- CHMP4C
* CHMP4C --- PDCD6IP
* HGS --- STAM/STAM2
* MVB12B --- PDCD6IP

Genes
* PIP5K1C (136372007): 1-phosphatidylinositol-4-phosphate 5-kinase [K00889; EC 2.7.1.68]
* PIP5K1B (136373983): 1-phosphatidylinositol-4-phosphate 5-kinase [K00889; EC 2.7.1.68]
* GRK7 (136365665): rhodopsin kinase [K00909; EC 2.7.11.14]
* GRK2 (136362096): beta-adrenergic-receptor kinase [K00910; EC 2.7.11.15]
* GRK3 (136368977): beta-adrenergic-receptor kinase [K00910; EC 2.7.11.15]
* PLD1 (136365357): phospholipase D1/2 [K01115; EC 3.1.4.4]
* DNM3 (136365182): dynamin 1/3 [K01528; EC 3.6.5.5]
* DNM1 (136369684): dynamin 1/3 [K01528; EC 3.6.5.5]
* HRAS (136362475): GTPase HRas [K02833]
* TRAF6 (136362483): TNF receptor-associated factor 6 [K03175; EC 2.3.2.27]
* HSPA8 (136370934): heat shock cognate 71 kDa protein [K03283]
* 136362450: C-C chemokine receptor type 5-like [K04180]
* 136362461: C-C chemokine receptor type 5-like [K04180]
* CXCR4 (136363712): (RefSeq) C-X-C chemokine receptor type 4 [K04189]
* PARD3 (136358918): partitioning defective protein 3 [K04237]
* EGFR (136363444): epidermal growth factor receptor [K04361; EC 2.7.10.1]
* PDGFRA (136360061): (RefSeq) platelet-derived growth factor receptor alpha [K04363; EC 2.7.10.1]
* TGFBR2 (136361952): TGF-beta receptor type-2 [K04388; EC 2.7.11.30]
* 136363674: TGF-beta receptor type-2 [K04388; EC 2.7.11.30]
* CDC42 (136370778): cell division control protein 42 [K04393]
* ARRB1 (136375242): beta-arrestin [K04439]
* 136373267: mothers against decapentaplegic homolog 2 [K04500]
* SMAD2 (136374024): mothers against decapentaplegic homolog 2 [K04500]
* RHOA (136365991): Ras homolog gene family, member A [K04513]
* CLTA (136374513): clathrin light chain A [K04644]
* CLTB (136367558): clathrin light chain B [K04645]
* CLTCL1 (136368905): clathrin heavy chain [K04646]
* CLTC (136370196): clathrin heavy chain [K04646]
* TGFBR1 (136363940): TGF-beta receptor type-1 [K04674; EC 2.7.11.30]
* SMURF1 (136367939): E3 ubiquitin ligase SMURF1/2 [K04678; EC 2.3.2.26]
* SMURF2 (136369490): E3 ubiquitin ligase SMURF1/2 [K04678; EC 2.3.2.26]
* ZFYVE9 (136365146): MAD, mothers against decapentaplegic interacting protein [K04679]
* 136373938: MAD, mothers against decapentaplegic interacting protein [K04679]
* STAM (136359722): signal transducing adaptor molecule [K04705]
* STAM2 (136363741): signal transducing adaptor molecule [K04705]
* CBL (136370959): E3 ubiquitin-protein ligase CBL [K04707; EC 2.3.2.27]
* 136363616: C-X-C chemokine receptor type 2-like [K05050]
* 136361141: interleukin-2 receptor subunit alpha-like [K05068]
* IL2RB (136361917): (RefSeq) interleukin-2 receptor subunit beta [K05069]
* IL2RG (136370547): (RefSeq) cytokine receptor common subunit gamma [K05070]
* IGF1R (136366952): insulin-like growth factor 1 receptor [K05087; EC 2.7.10.1]
* FGFR2 (136363977): (RefSeq) LOW QUALITY PROTEIN: fibroblast growth factor receptor 2 [K05093; EC 2.7.10.1]
* FGFR3 (136360259): (RefSeq) fibroblast growth factor receptor 3 isoform X1 [K05094; EC 2.7.10.1]
* FGFR4 (136367570): (RefSeq) fibroblast growth factor receptor 4 isoform X1 [K05095; EC 2.7.10.1]
* ITCH (136368329): E3 ubiquitin-protein ligase Itchy [K05632; EC 2.3.2.26]
* WWP1 (136369869): NEDD4-like E3 ubiquitin-protein ligase WWP1 [K05633; EC 2.3.2.26]
* SRC (136368404): tyrosine-protein kinase Src [K05704; EC 2.7.10.2]
* GIT1 (136370134): G protein-coupled receptor kinase interactor 1 [K05737]
* ARPC5 (136364678): actin related protein 2/3 complex, subunit 5 [K05754]
* ARPC5L (136369871): actin related protein 2/3 complex, subunit 5 [K05754]
* ARPC4 (136365907): actin related protein 2/3 complex, subunit 4 [K05755]
* ARPC3 (136369068): actin related protein 2/3 complex, subunit 3 [K05756]
* ARPC1A (136367932): actin related protein 2/3 complex, subunit 1A/1B [K05757]
* ARPC1B (136367933): actin related protein 2/3 complex, subunit 1A/1B [K05757]
* ARPC2 (136363615): actin related protein 2/3 complex, subunit 2 [K05758]
* PRKCI (136365353): atypical protein kinase C iota type [K06069; EC 2.7.11.13]
* PARD6A (136366503): partitioning defective protein 6 [K06093]
* 136366742: partitioning defective protein 6 [K06093]
* PARD6B (136368645): partitioning defective protein 6 [K06093]
* CAV1 (136361229): caveolin 1 [K06278]
* TFRC (136365462): (RefSeq) transferrin receptor protein 1 isoform X1 [K06503]
* IGF2R (136359112): (RefSeq) cation-independent mannose-6-phosphate receptor [K06564]
* MDM2 (136361326): E3 ubiquitin-protein ligase Mdm2 [K06643; EC 2.3.2.27]
* RAB35 (136368869): Ras-related protein Rab-35 [K07876]
* RAB4A (136359270): Ras-related protein Rab-4A [K07879]
* RAB5A (136361640): Ras-related protein Rab-5A [K07887]
* RAB5C (136372079): Ras-related protein Rab-5C [K07889]
* RAB22A (136368604): Ras-related protein Rab-22 [K07891]
* RAB31 (136375491): Ras-related protein Rab-22 [K07891]
* RAB7A (136365952): ras-related protein Rab-7a [K07897; EC 3.6.5.2]
* RAB8A (136371801): ras-related protein Rab-8A isoform X1 [K07901]
* RAB10 (136358653): Ras-related protein Rab-10 [K07903]
* RAB11A (136366910): Ras-related protein Rab-11A [K07904]
* 136373058: Ras-related protein Rab-11A [K07904]
* RAB11B (136371824): Ras-related protein Rab-11B [K07905]
* ARF1 (136357840): ADP-ribosylation factor 1/2 [K07937]
* ARF3 (136372814): ADP-ribosylation factor 3 [K07938]
* ARF4 (136365971): ADP-ribosylation factor 4 [K07939]
* ARF6 (136362712): ADP-ribosylation factor 6 [K07941]
* GRK4 (136360285): G protein-coupled receptor kinase [K08291; EC 2.7.11.16]
* GRK5 (136363987): G protein-coupled receptor kinase [K08291; EC 2.7.11.16]
* GRK6 (136367588): G protein-coupled receptor kinase [K08291; EC 2.7.11.16]
* DNAJC6 (136365071): DnaJ homolog subfamily C member 6 [K09526]
* PML (136367193): E3 SUMO-protein ligase PML [K10054; EC 2.3.2.-]
* CAPZA3 (136361081): F-actin-capping protein subunit alpha [K10364]
* CAPZA2 (136361226): F-actin-capping protein subunit alpha [K10364]
* CAPZA1 (136371581): F-actin-capping protein subunit alpha [K10364]
* CAPZB (136370806): F-actin-capping protein subunit beta [K10365]
* KIF5B (136358974): kinesin family member 5 (plus-end-directed kinesin ATPase) [K10396; EC 5.6.1.3]
* 136363736: kinesin family member 5 (plus-end-directed kinesin ATPase) [K10396; EC 5.6.1.3]
* 136363743: kinesin family member 5 (plus-end-directed kinesin ATPase) [K10396; EC 5.6.1.3]
* KIF5A (136372821): kinesin family member 5 (plus-end-directed kinesin ATPase) [K10396; EC 5.6.1.3]
* NEDD4 (136367096): E3 ubiquitin-protein ligase NEDD4 [K10591; EC 2.3.2.26]
* SH3GL3 (136367013): endophilin-A [K11247]
* SH3GL1 (136371755): endophilin-A [K11247]
* SH3GL2 (136373905): endophilin-A [K11247]
* SH3GLB1 (136364950): endophilin-B1 isoform X1 [K11248]
* AP2A2 (136362443): AP-2 complex subunit alpha [K11824]
* AP2B1 (136370044): AP-2 complex subunit beta-1 [K11825]
* AP2M1 (136365424): AP-2 complex subunit mu-1 [K11826]
* USP8 (136367033): (RefSeq) ubiquitin carboxyl-terminal hydrolase 8 isoform X1 [K11839; EC 3.4.19.12]
* STAMBP (136372512): (RefSeq) STAM-binding protein isoform X1 [K11866; EC 3.4.19.12]
* HGS (136369402): hepatocyte growth factor-regulated tyrosine kinase substrate [K12182]
* TSG101 (136362404): ESCRT-I complex subunit TSG101 [K12183]
* VPS37A (136360039): ESCRT-I complex subunit VPS37 [K12185]
* VPS37C (136362121): ESCRT-I complex subunit VPS37 [K12185]
* VPS37B (136369074): ESCRT-I complex subunit VPS37 [K12185]
* VPS37D (136370288): ESCRT-I complex subunit VPS37 [K12185]
* MVB12B (136369881): ESCRT-I complex subunit MVB12 [K12186]
* SNF8 (136375005): ESCRT-II complex subunit VPS22 [K12188]
* VPS25 (136372204): ESCRT-II complex subunit VPS25 [K12189]
* VPS36 (136357710): ESCRT-II complex subunit VPS36 [K12190]
* CHMP2A (136375165): charged multivesicular body protein 2A [K12191]
* CHMP2B (136375393): charged multivesicular body protein 2B [K12192]
* CHMP3 (136360235): charged multivesicular body protein 3 [K12193]
* CHMP6 (136369439): charged multivesicular body protein 6 [K12195]
* VPS4B (136365460): vacuolar protein-sorting-associated protein 4 [K12196]
* 136365472: vacuolar protein-sorting-associated protein 4 [K12196]
* VPS4A (136366379): vacuolar protein-sorting-associated protein 4 [K12196]
* CHMP5 (136366390): charged multivesicular body protein 5 [K12198]
* PDCD6IP (136363277): programmed cell death 6-interacting protein [K12200]
* SH3KBP1 (136358094): SH3 domain-containing kinase-binding protein 1 [K12470]
* EPN2 (136367973): epsin [K12471]
* EPN3 (136369225): epsin [K12471]
* EPS15 (136365157): epidermal growth factor receptor substrate 15 [K12472]
* EPS15L1 (136371916): epidermal growth factor receptor substrate 15 [K12472]
* DAB2 (136373624): disabled homolog 2 [K12475]
* EHD4 (136362575): EH domain-containing protein 4 [K12477]
* EEA1 (136361398): early endosome antigen 1 [K12478]
* VPS45 (136373011): vacuolar protein sorting-associated protein 45 [K12479]
* RABEP1 (136370011): Rab GTPase-binding effector protein 1 [K12480]
* RBSN (136366203): rabenosyn-5 [K12481]
* RUFY2 (136364440): RUN and FYVE domain-containing protein 1/2 [K12482]
* RUFY1 (136367474): RUN and FYVE domain-containing protein 1/2 [K12482]
* RAB11FIP5 (136360357): Rab11 family-interacting protein 1/2/5 [K12484]
* RAB11FIP2 (136363995): Rab11 family-interacting protein 1/2/5 [K12484]
* RAB11FIP1 (136372626): Rab11 family-interacting protein 1/2/5 [K12484]
* RAB11FIP3 (136368079): Rab11 family-interacting protein 3/4 [K12485]
* RAB11FIP4 (136369516): Rab11 family-interacting protein 3/4 [K12485]
* SMAP1 (136358880): stromal membrane-associated protein [K12486]
* SMAP2 (136371305): stromal membrane-associated protein [K12486]
* GIT2 (136368982): G protein-coupled receptor kinase interactor 2 [K12487]
* ASAP2 (136358800): Arf-GAP with SH3 domain, ANK repeat and PH domain-containing protein [K12488]
* ASAP3 (136371247): Arf-GAP with SH3 domain, ANK repeat and PH domain-containing protein [K12488]
* ASAP1 (136371838): Arf-GAP with SH3 domain, ANK repeat and PH domain-containing protein [K12488]
* ACAP2 (136365698): Arf-GAP with coiled-coil, ANK repeat and PH domain-containing protein [K12489]
* ACAP3 (136370631): Arf-GAP with coiled-coil, ANK repeat and PH domain-containing protein [K12489]
* ARAP3 (136367353): Arf-GAP with Rho-GAP domain, ANK repeat and PH domain-containing protein 3 [K12490]
* AGAP3 (136357576): Arf-GAP with GTPase, ANK repeat and PH domain-containing protein 1/3/4/5/6/9/11 [K12491]
* AGAP1 (136363293): Arf-GAP with GTPase, ANK repeat and PH domain-containing protein 1/3/4/5/6/9/11 [K12491]
* ARFGAP1 (136368557): ADP-ribosylation factor GTPase-activating protein 1 [K12492]
* ARFGAP3 (136361626): ADP-ribosylation factor GTPase-activating protein 2/3 [K12493]
* ARFGAP2 (136362519): ADP-ribosylation factor GTPase-activating protein 2/3 [K12493]
* PSD (136364223): PH and SEC7 domain-containing protein [K12494]
* PSD2 (136367375): PH and SEC7 domain-containing protein [K12494]
* PSD3 (136374061): PH and SEC7 domain-containing protein [K12494]
* IQSEC3 (136361888): IQ motif and SEC7 domain-containing protein [K12495]
* IQSEC1 (136366102): IQ motif and SEC7 domain-containing protein [K12495]
* BIN1 (136363633): amphiphysin [K12562]
* AMPH (136363673): amphiphysin [K12562]
* CAV2 (136361230): caveolin 2 [K12958]
* CAV3 (136366225): caveolin 3 [K12959]
* NEDD4L (136373689): E3 ubiquitin-protein ligase NEDD4-like [K13305; EC 2.3.2.26]
* 136375232: folate receptor alpha-like [K13649]
* CHMP7 (136372580): charged multivesicular body protein 7 [K15053]
* ACTR2 (136359645): actin-related protein 2 [K17260]
* AGAP2 (136372856): Arf-GAP with GTPase, ANK repeat and PH domain-containing protein 2 [K17848]
* SNX1 (136366832): sorting nexin-1/2 [K17917]
* SNX2 (136374060): sorting nexin-1/2 [K17917]
* SNX3 (136358992): sorting nexin-3/12 [K17918]
* SNX12 (136370553): sorting nexin-3/12 [K17918]
* SNX4 (136363672): sorting nexin-4 [K17919]
* ARAP1 (136375236): Arf-GAP with Rho-GAP domain, ANK repeat and PH domain-containing protein 1 [K18439]
* ARAP2 (136360134): Arf-GAP with Rho-GAP domain, ANK repeat and PH domain-containing protein 2 [K18440]
* CYTH4 (136361912): cytohesin [K18441]
* CYTH3 (136367864): cytohesin [K18441]
* CYTH1 (136369397): cytohesin [K18441]
* ARFGEF2 (136368662): brefeldin A-inhibited guanine nucleotide-exchange protein [K18442]
* ARFGEF1 (136369301): brefeldin A-inhibited guanine nucleotide-exchange protein [K18442]
* GBF1 (136364232): Golgi-specific brefeldin A-resistance guanine nucleotide exchange factor 1 [K18443]
* WASHC1 (136361890): WASH complex subunit 1 [K18461]
* 136364210: WASH complex subunit 2 [K18462]
* WASHC3 (136361781): WASH complex subunit 3 [K18463]
* WASHC5 (136371585): WASH complex subunit 5 [K18464]
* WASHC4 (136361803): WASH complex subunit 4 [K18465]
* VPS26A (136364416): vacuolar protein sorting-associated protein 26A/B [K18466]
* VPS26B (136370991): vacuolar protein sorting-associated protein 26A/B [K18466]
* VPS29 (136369041): vacuolar protein sorting-associated protein 29 [K18467]
* VPS35 (136366670): vacuolar protein sorting-associated protein 35 [K18468]
* ACTR3B (136358409): actin-related protein 3 [K18584]
* ACTR3 (136363701): actin-related protein 3 [K18584]
* PRKCZ (136370665): atypical protein kinase C zeta type [K18952; EC 2.7.11.13]
* SPART (136357686): spartin [K19366]
* SPG21 (136366933): maspardin [K19367]
* ZFYVE27 (136364116): protrudin [K19368]
* WIPF3 (136361448): WAS/WASL-interacting protein [K19475]
* WIPF1 (136363490): WAS/WASL-interacting protein [K19475]
* WIPF2 (136372199): WAS/WASL-interacting protein [K19475]
* IST1 (136366366): vacuolar protein sorting-associated protein IST1 [K19476]
* SH3GLB2 (136369712): endophilin-B2 [K21269]
* CBLB (136375271): E3 ubiquitin-protein ligase CBL-B [K22517; EC 2.3.2.27]
* DNM2 (136375057): dynamin 2 [K23484; EC 3.6.5.5]
* SMAD3 (136366898): mothers against decapentaplegic homolog 3 [K23605]
* WASL (136360973): neural Wiskott-Aldrich syndrome protein [K23612]
* CHMP4C (136369721): charged multivesicular body protein 4C [K24782]
